# Cytoskeleton organisation > microtubular network > microtubule Tubulin heterodimer formation > gamma-Tubulin Ring Complex (gamma-TuRC) > component GCP5

Organism: Gossypium hirsutum
Source: MapMan bin assignment (PLAZA 5.0)

Genes assigned to this bin (2):
- Gohir.D10G201200
- Gohir.A10G194100

Identifier: 20.1.2.1.5
Parent bin: Cytoskeleton organisation > microtubular network > microtubule Tubulin heterodimer formation > gamma-Tubulin Ring Complex (gamma-TuRC)
